MapMan bin: Chromatin organisation > DNA methylation > RNA-directed DNA methylation (RdDM) pathway > endoribonuclease (DCL3)
Species: Tarenaya hassleriana
Database: MapMan bin assignment (PLAZA 5.0)
Identifier: 12.5.1.8
Parent bin: Chromatin organisation > DNA methylation > RNA-directed DNA methylation (RdDM) pathway

Genes assigned to this bin (1):
- THA.LOC104815087
